A KEGG organism pathway
Organism: Fusarium verticillioides (Eukaryotes > Fungi > Ascomycetes > Sordariomycetes)
The steps and any description are KEGG's general ones. This genome's genes are matched to them by orthology.

Genes:
* FVEG_02321: hypothetical protein [K05643]
* FVEG_17335: hypothetical protein [K05643]
* FVEG_07368: ABC transporter ATP-binding protein [K05657]
* FVEG_00998: hypothetical protein [K05658; EC 7.6.2.2]
* FVEG_02402: hypothetical protein [K05658; EC 7.6.2.2]
* FVEG_04890: hypothetical protein [K05658; EC 7.6.2.2]
* FVEG_05103: hypothetical protein [K05658; EC 7.6.2.2]
* FVEG_05216: ATP-binding cassette, subfamily
* FVEG_08641: hypothetical protein [K05658; EC 7.6.2.2]
* FVEG_11327: ATPase [K05658; EC 7.6.2.2]
* FVEG_12783: hypothetical protein [K05658; EC 7.6.2.2]
* FVEG_17444: hypothetical protein [K05658; EC 7.6.2.2]
* FVEG_11590: iron-sulfur clusters transporter ATM1, mitochondrial [K05662]
* FVEG_01831: hypothetical protein [K05665; EC 7.6.2.3]

Name of this pathway: ABC transporters - Fusarium verticillioides
KEGG pathway fvr02010
Class: Environmental Information Processing > Membrane transport
